formaldehyde oxidation VII (THF pathway)

Organism: Triticum urartu
Source: WheataCyc enzyme list, placed on PMN pathways by enzyme name (computationally predicted pathway/genome database)

Identifier: PWY-7909
Pathway class: Formaldehyde Oxidation
Linked pathways: formate -> formate assimilation into 5,10-methylenetetrahydrofolate -> formate oxidation to CO2
Evidence in the reference record: computational

Reaction steps:
1. formaldehyde + a tetrahydrofolate => a 5,10-methylenetetrahydrofolate + H2O (EC 2.1.2; RXN-2881; spontaneous)
2. a 5,10-methylenetetrahydrofolate + NADP+ <=> a 5,10-methenyltetrahydrofolate + NADPH (EC 1.5.1.5; METHYLENETHFDEHYDROG-NADP-RXN)
   enzyme: methylenetetrahydrofolate dehydrogenase, encoded by TuG1812G0600000730.01, TuG1812G0300000078.01, TuG1812G0300005066.01, TuG1812G0500002145.01
3. a 5,10-methenyltetrahydrofolate + H2O <=> an N10-formyltetrahydrofolate + H+ (EC 3.5.4.9; METHENYLTHFCYCLOHYDRO-RXN)
   enzyme: methenyltetrahydrofolate cyclohydrolase, encoded by TuG1812G0600000730.01, TuG1812G0300000078.01, TuG1812G0300005066.01, TuG1812G0500002145.01
4. an N10-formyltetrahydrofolate + H2O => a tetrahydrofolate + formate + H+ (EC 3.5.1.10; FORMYLTHFDEFORMYL-RXN)
   no enzyme is linked to this step in the database

Genes (4): TuG1812G0600000730.01, TuG1812G0300000078.01, TuG1812G0300005066.01, TuG1812G0500002145.01
